Thhalv10015404m.g targets
Eutrema salsugineum, PlantRegMap

Method: promoter scan with the factor's binding motif, no further support

Genes with the motif in their promoter (116):
Thhalv10023096m.g, Thhalv10002021m.g, Thhalv10019173m.g, Thhalv10027971m.g, Thhalv10018165m.g, Thhalv10018937m.g, Thhalv10028799m.g, Thhalv10003316m.g, Thhalv10015899m.g, Thhalv10022965m.g, Thhalv10015092m.g, Thhalv10023813m.g, Thhalv10024546m.g, Thhalv10026003m.g, Thhalv10006547m.g, Thhalv10029032m.g, Thhalv10000691m.g, Thhalv10018092m.g, Thhalv10019879m.g, Thhalv10026944m.g, Thhalv10013872m.g, Thhalv10017002m.g, Thhalv10018573m.g, Thhalv10021400m.g, Thhalv10005346m.g,
Thhalv10025335m.g, Thhalv10006544m.g, Thhalv10006382m.g, Thhalv10018585m.g, Thhalv10026777m.g, Thhalv10005466m.g, Thhalv10004133m.g, Thhalv10025217m.g, Thhalv10019684m.g, Thhalv10000687m.g, Thhalv10011103m.g, Thhalv10012470m.g, Thhalv10012798m.g, Thhalv10015254m.g, Thhalv10007409m.g, Thhalv10003634m.g, Thhalv10026499m.g, Thhalv10003937m.g, Thhalv10010489m.g, Thhalv10015623m.g, Thhalv10023228m.g, Thhalv10022409m.g, Thhalv10002971m.g, Thhalv10001163m.g, Thhalv10029227m.g,
Thhalv10012458m.g, Thhalv10007881m.g, Thhalv10028363m.g, Thhalv10009263m.g, Thhalv10001227m.g, Thhalv10016543m.g, Thhalv10008121m.g, Thhalv10017840m.g, Thhalv10024792m.g, Thhalv10019244m.g, Thhalv10006643m.g, Thhalv10012175m.g, Thhalv10004463m.g, Thhalv10028232m.g, Thhalv10007660m.g, Thhalv10017794m.g, Thhalv10004033m.g, Thhalv10017532m.g, Thhalv10027661m.g, Thhalv10005583m.g, Thhalv10019349m.g, Thhalv10003842m.g, Thhalv10012688m.g, Thhalv10017474m.g, Thhalv10007124m.g,
Thhalv10029269m.g, Thhalv10023298m.g, Thhalv10011950m.g, Thhalv10018143m.g, Thhalv10018805m.g, Thhalv10021611m.g, Thhalv10017177m.g, Thhalv10013804m.g, Thhalv10024161m.g, Thhalv10019420m.g, Thhalv10023627m.g, Thhalv10012045m.g, Thhalv10021965m.g, Thhalv10014633m.g, Thhalv10027029m.g, Thhalv10027774m.g, Thhalv10000595m.g, Thhalv10018996m.g, Thhalv10020406m.g, Thhalv10021044m.g, Thhalv10012705m.g, Thhalv10027066m.g, Thhalv10023749m.g, Thhalv10026655m.g, Thhalv10010715m.g,
Thhalv10020807m.g, Thhalv10023776m.g, Thhalv10018137m.g, Thhalv10028094m.g, Thhalv10007389m.g, Thhalv10009338m.g, Thhalv10015308m.g, Thhalv10021099m.g, Thhalv10008004m.g, Thhalv10002164m.g, Thhalv10020164m.g, Thhalv10013800m.g, Thhalv10018685m.g, Thhalv10018742m.g, Thhalv10012131m.g, Thhalv10020403m.g
